Organism: Sorghum bicolor
Source: MapMan bin assignment (PLAZA 5.0)

Genes assigned to this bin (2):
- LOC8063478 (protein ENHANCED DOWNY MILDEW 2)
- LOC8066994 (protein ENHANCED DOWNY MILDEW 2)

MapMan bin: Chromatin organisation > DNA methylation > RNA-independent DNA methylation > ASI1-AIPP1-EDM2 chromatin silencing regulator complex > component EDM2
Identifier: 12.5.2.5.3
Parent bin: Chromatin organisation > DNA methylation > RNA-independent DNA methylation > ASI1-AIPP1-EDM2 chromatin silencing regulator complex
